Organism: Thinocorus orbignyianus. Proteins placed by automatic annotation (unreviewed entries).

Sub-pathway: (S)-allantoin from urate
Step 1 of 3: factor independent urate hydroxylase (EC 1.7.3.3). Genes: Uox (THIORB_R10484, A0A7L1X7Z9)
  urate + O2 + H2O = 5-hydroxyisourate + H2O2 [RHEA:21368]

Pathway: urate degradation (purine metabolism) in Thinocorus orbignyianus.
